Ascorbate and aldarate metabolism in Leptospira mayottensis 200901116
Subsystem of 1192864.20 (emmamglass/ProbioticsAndWomensHealth), a genome-scale metabolic model of Leptospira mayottensis 200901116. It holds 4 reactions and 6 genes.
The model file names no subsystems; reactions are grouped by the subsystem or pathway that their identifiers have in BiGG, VMH, KEGG or MetaCyc, so a group may be only a fragment of its pathway.
Gene identifiers with a prefix, such as pib:BBD41_20635, appear to be sequence matches in KEGG and can belong to other species.

1. L-ascorbate 6-phosphate lactonase (rxn07492_c), EC 3.1.1.-
   L-Ascorbate 6-phosphate + H2O <-> 3-keto-L-gulonate-6-phosphate  (cytosol)
   Genes: pib:BBD41_20635 or plut:EI981_01725

2. D-Glucuronolactone:NAD+ oxidoreductase (rxn02122_c), EC 1.2.1.3
   Glucurone + 2 H2O + NAD <-> D-Glucarate + NADH + 3 H+  (cytosol)
   Genes: lic:LIC_12761 or lmay:DPV73_02815 or sld:T261_0279

3. 5-Dehydro-4-deoxy-D-glucarate tartronate-semialdehyde-lyase (rxn01990_c), EC 4.1.2.20
   5-Dehydro-4-deoxy-D-glucarate <-> Tartronate semialdehyde + Pyruvate  (cytosol)
   Genes: lwl:FHG68_08375

4. rxn02346 (rxn02346_c), EC 4.1.2.20
   Pyruvate + Tartronate semialdehyde <-> 2-Dehydro-3-deoxy-D-glucarate  (cytosol)
   Genes: lwl:FHG68_08375